Cell cycle organisation > cell cycle control > regulation > MuvB/DREAM regulatory complexes > component ALY
Oryza sativa ssp. japonica, MapMan bin assignment (PLAZA 5.0)

Identifier: 13.1.2.1.1
Parent bin: Cell cycle organisation > cell cycle control > regulation > MuvB/DREAM regulatory complexes

Genes assigned to this bin (1):
- LOC4327312 (protein ALWAYS EARLY 3)
